Organism: Celeribacter indicus. Proteins placed by automatic annotation (unreviewed entries).

Sub-pathway: chorismate from D-erythrose 4-phosphate and phosphoenolpyruvate
Step 2 of 7: 3-dehydroquinate synthase (EC 4.2.3.4). Genes: aroB (P73_2628, A0A0B5DVA3)
  7-phospho-2-dehydro-3-deoxy-D-arabino-heptonate = 3-dehydroquinate + phosphate [RHEA:21968]
Step 3 of 7: 3-dehydroquinate dehydratase (EC 4.2.1.10). Genes: aroQ (P73_1188, A0A0B5DQU9)
  3-dehydroquinate = 3-dehydroshikimate + H2O [RHEA:21096]
Step 4 of 7: shikimate dehydrogenase (NADP(+)) (EC 1.1.1.25). Genes: aroE (P73_0206, A0A0B5DVY8)
  shikimate + NADP(+) = 3-dehydroshikimate + NADPH + H(+) [RHEA:17737]
Step 5 of 7: shikimate kinase (EC 2.7.1.71). Genes: aroK (P73_2629, A0A0B5DWC1)
  shikimate + ATP = 3-phosphoshikimate + ADP + H(+) [RHEA:13121]
Step 6 of 7: 3-phosphoshikimate 1-carboxyvinyltransferase (EC 2.5.1.19). Genes: aroA (P73_1329, A0A0B5DSM1)
  3-phosphoshikimate + phosphoenolpyruvate = 5-O-(1-carboxyvinyl)-3-phosphoshikimate + phosphate [RHEA:21256]
Step 7 of 7: chorismate synthase (EC 4.2.3.5). Genes: aroC (P73_0326, A0A0B5DWC9)
  5-O-(1-carboxyvinyl)-3-phosphoshikimate = chorismate + phosphate [RHEA:21020]

Pathway: chorismate biosynthesis (metabolic intermediate biosynthesis) in Celeribacter indicus.
